Protein lipoylation via endogenous pathway in Streptomyces populi

Class: Protein modification. Proteins placed by automatic annotation (unreviewed entries).

Sub-pathway: protein N(6)-(lipoyl)lysine from octanoyl-[acyl-carrier-protein]
Step 1 of 2: lipoyl(octanoyl) transferase (EC 2.3.1.181). Genes: lipB (CW362_31735, A0A2I0SGJ2)
  octanoyl-[ACP] + L-lysyl-[protein] = N(6)-octanoyl-L-lysyl-[protein] + holo-[ACP] + H(+) [RHEA:17665]
Step 2 of 2: lipoyl synthase (EC 2.8.1.8). Genes: lipA (CW362_31740, A0A2I0SGJ0)
  [[Fe-S] cluster scaffold protein carrying a second [4Fe-4S](2+) cluster] + N(6)-octanoyl-L-lysyl-[protein] + 2 oxidized [2Fe-2S]-[ferredoxin] + 2 S-adenosyl-L-methionine + 4 H(+) = [[Fe-S] cluster scaffold protein] + N(6)-[(R)-dihydrolipoyl]-L-lysyl-[protein] + 4 Fe(3+) + 2 hydrogen sulfide + 2 5'-deoxyadenosine + 2 L-methionine + 2 reduced [2Fe-2S]-[ferredoxin] [RHEA:16585]
